Organism: Sequoiadendron giganteum
Source: MapMan bin assignment (PLAZA 5.0)

Genes assigned to this bin (2):
- SEGI_25743
- SEGI_30175

MapMan bin: Vesicle trafficking > post-Golgi trafficking > clathrin coated vesicle (CCV) machinery > AP-5 cargo adaptor complex > medium subunit mu (AP5M)
Identifier: 22.3.1.6.3
Parent bin: Vesicle trafficking > post-Golgi trafficking > clathrin coated vesicle (CCV) machinery > AP-5 cargo adaptor complex
